AGORA2 Enterobacter mori LMG 25706: Fructose and mannose metabolism
Organism: Enterobacter mori LMG 25706
15 reactions and 13 genes.

1. D-Fructose 1-Phosphate D-Glyceraldehyde-3-Phosphate-Lyase, EC 4.1.2.13
   D-Fructose 1-phosphate ⇌ Dihydroxyacetone phosphate + D-Glyceraldehyde  (cytosol)
   Genes: ENTMO_RS0120010

2. Rhamnulose-1-phosphate aldolase, EC 4.1.2.19
   L-Rhamnulose 1-phosphate ⇌ Dihydroxyacetone phosphate + (S)-lactaldehyde  (cytosol)
   Genes: ENTMO_RS0123295

3. Hexokinase (D-Mannose:ATP), EC 2.7.1.1, 2.7.1.7
   ATP + D-Mannose → ADP + proton + D-Mannose 6-phosphate  (cytosol)

4. Mannose-6-Phosphate Isomerase, EC 5.3.1.8
   D-Mannose 6-phosphate ⇌ D-Fructose 6-phosphate  (cytosol)
   Genes: ENTMO_RS0110820 or ENTMO_RS0113830

5. mannitol-1-phosphate 5-dehydrogenase, EC 1.1.1.17
   D-Mannitol 1-phosphate + Nicotinamide adenine dinucleotide ⇌ D-Fructose 6-phosphate + proton + Nicotinamide adenine dinucleotide - reduced  (cytosol)
   Genes: ENTMO_RS0122860

6. sorbitol-6-phosphate dehydrogenase, EC 1.1.1.140
   Nicotinamide adenine dinucleotide + D-Sorbitol 6-phosphate ⇌ D-Fructose 6-phosphate + proton + Nicotinamide adenine dinucleotide - reduced  (cytosol)
   Genes: ENTMO_RS0118920

7. Phosphomannomutase, EC 5.4.2.8
   D-Mannose 1-phosphate ⇌ D-Mannose 6-phosphate  (cytosol)
   Genes: ENTMO_RS0113835

8. Mannose-1-Phosphate Guanylyltransferase (GDP), EC 2.7.7.22
   GDP + proton + D-Mannose 1-phosphate → GDP-alpha-D-mannose(2-) + hydrogenphosphate  (cytosol)
   Genes: ENTMO_RS0113830

9. GDP-D-Mannose Dehydratase, EC 4.2.1.47
   GDP-alpha-D-mannose(2-) → GDP-4-dehydro-6-deoxy-alpha-D-mannose(2-) + Water  (cytosol)
   Genes: ENTMO_RS0113810

10. GDP-L-Fucose Synthase, EC 1.1.1.271
   GDP-4-dehydro-6-deoxy-alpha-D-mannose(2-) + proton + Nicotinamide adenine dinucleotide phosphate - reduced → GDP-L-fucose(2-) + Nicotinamide adenine dinucleotide phosphate  (cytosol)
   Genes: ENTMO_RS0113815

11. Alpha-galactosidase (EC 3.2.1.22)
   Water + mannotriose (beta-1,4) ⇌ D-Galactose + Melibiose  (cytosol)
   Genes: ENTMO_RS0123255

12. L-rhamnose isomerase, EC 5.3.1.14
   L-Rhamnose ⇌ L-Rhamnulose  (cytosol)
   Genes: ENTMO_RS0123300

13. rhamnulokinase, EC 2.7.1.5
   ATP + L-Rhamnulose → ADP + proton + L-Rhamnulose 1-phosphate  (cytosol)
   Genes: ENTMO_RS0123305

14. xylose isomerase, EC 5.3.1.5
   D-glucose ⇌ D-Fructose  (cytosol)
   Genes: ENTMO_RS0123020

15. Hexokinase (D-Fructose:ATP), EC 2.7.1.1, 2.7.1.4
   ATP + D-Fructose → ADP + D-Fructose 6-phosphate + proton  (cytosol)

Genes: ENTMO_RS0120010, ENTMO_RS0113815, ENTMO_RS0113810, ENTMO_RS0122860, ENTMO_RS0113830, ENTMO_RS0110820, ENTMO_RS0123255, ENTMO_RS0113835, ENTMO_RS0123300, ENTMO_RS0123305, ENTMO_RS0123295, ENTMO_RS0118920, ENTMO_RS0123020